# Micromonospora coxensis DSM 45161

Carbohydrate-active enzymes of this genome, by CAZy family (locus or protein name [GenBank protein]).
Taxonomy ID: 356852
Lineage: cellular organisms; Bacteria; Bacillati; Actinomycetota; Actinomycetes; Micromonosporales; Micromonosporaceae; Micromonospora
Glycoside Hydrolases (GH) in 123 proteins; GlycosylTransferases (GT) in 76 proteins; Polysaccharide Lyases (PL) in 9 proteins; Carbohydrate Esterases (CE) in 10 proteins; Auxiliary Activitys (AA) in 5 proteins; Carbohydrate-Binding Modules (CBM) in 83 proteins

GH1
  GA0070614_4891 [SCG71799.1]
  GA0070614_1743 [SCG49111.1]
  GA0070614_1209 [SCG44400.1]
  GA0070614_2702 [SCG56958.1]
GH2
  GA0070614_0584 [SCG38982.1]
  GA0070614_4516 [SCG69293.1]
GH3
  GA0070614_4461 [SCG68911.1]
  GA0070614_0158 [SCG35337.1]
  GA0070614_5207 [SCG73376.1]
  GA0070614_3851 [SCG64767.1]
  GA0070614_1762 [SCG49240.1]
GH5
  GA0070614_4517 [SCG69299.1]
GH5+CBM2
  GA0070614_4950 [SCG72161.1]
  GA0070614_4776 [SCG71042.1]
  GA0070614_0384 [SCG37348.1]
GH6+CBM2
  GA0070614_5170 [SCG73199.1]
GH9+CBM2
  GA0070614_0880 [SCG41552.1]
GH9+CBM3+CBM2
  GA0070614_4899 [SCG71853.1]
GH10
  GA0070614_0204 [SCG35750.1]
GH10+CBM13+GH62
  GA0070614_0637 [SCG39463.1]
GH10+CBM2
  GA0070614_5781 [SCG75831.1]
  GA0070614_5611 [SCG75130.1]
  GA0070614_1056 (fragment) [SCG43173.1]
GH11+CBM2
  GA0070614_0019 [SCG34253.1]
GH12+CBM2
  GA0070614_4389 [SCG68428.1]
GH13
  GA0070614_2070 [SCG52005.1]
  GA0070614_5078 [SCG72827.1]
  GA0070614_2193 [SCG53085.1]
  GA0070614_3965 [SCG65495.1]
  GA0070614_5565 [SCG74937.1]
  GA0070614_1791 [SCG49489.1]
  GA0070614_3970 [SCG65522.1]
GH13+CBM20+CBM20
  GA0070614_1804 [SCG49608.1]
GH13+CBM41+CBM41+CBM48+GH13
  GA0070614_1295 [SCG45185.1]
GH15
  GA0070614_1776 [SCG49354.1]
  GA0070614_4381 [SCG68369.1]
  GA0070614_2003 [SCG51385.1]
  GA0070614_5168 [SCG73191.1]
GH16
  GA0070614_5997 [SCG76740.1]
  GA0070614_5307 [SCG73828.1]
GH16+CBM13
  GA0070614_5785 [SCG75844.1]
GH16+CBM6
  GA0070614_2197 [SCG53115.1]
GH18+CBM5+CBM5
  GA0070614_0605 [SCG39173.1]
GH20
  GA0070614_1844 [SCG49957.1]
GH25
  GA0070614_1049 [SCG43110.1]
  GA0070614_4038 [SCG66011.1]
GH26+CBM59
  GA0070614_4276 [SCG67648.1]
GH27
  GA0070614_0434 [SCG37786.1]
GH31
  GA0070614_6006 [SCG76780.1]
  GA0070614_0163 [SCG35383.1]
GH36
  GA0070614_4952 [SCG72179.1]
GH38
  GA0070614_0641 [SCG39498.1]
GH42
  GA0070614_4956 [SCG72205.1]
  GA0070614_0585 [SCG38990.1]
  GA0070614_0164 [SCG35393.1]
GH43
  GA0070614_0453 [SCG37935.1]
  GA0070614_0879 [SCG41545.1]
  GA0070614_0451 [SCG37919.1]
  GA0070614_2647 [SCG56516.1]
GH43+CBM6
  GA0070614_0389 [SCG37393.1]
GH43+CBM6+CBM13
  GA0070614_5877 (fragment) [SCG76238.1]
GH43+CBM91
  GA0070614_4246 [SCG67468.1]
  GA0070614_0635 [SCG39445.1]
GH44+CBM2
  GA0070614_1553 [SCG47468.1]
GH49
  GA0070614_0441 [SCG37841.1]
  GA0070614_0435 [SCG37793.1]
GH51
  GA0070614_2643 [SCG56489.1]
GH51+CBM2
  GA0070614_5708 [SCG75604.1]
GH55
  GA0070614_3856 [SCG64801.1]
GH63
  GA0070614_5490 [SCG74627.1]
GH64
  GA0070614_5380 [SCG74143.1]
GH65
  GA0070614_3473 [SCG62263.1]
  GA0070614_3758 [SCG64135.1]
GH74+CBM2
  GA0070614_1777 [SCG49361.1]
GH81
  GA0070614_3026 [SCG59251.1]
GH95
  GA0070614_0156 [SCG35320.1]
GH114
  GA0070614_4588 [SCG69738.1]
  GA0070614_0382 [SCG37331.1]
GH133
  GA0070614_1231 [SCG44600.1]
GH176
  GA0070614_0690 [SCG39942.1]
  GA0070614_2729 [SCG57149.1]
  GA0070614_6063 [SCG77030.1]
  GA0070614_0442 [SCG37848.1]
  GA0070614_5536 [SCG74833.1]
  GA0070614_2034 [SCG51669.1]
  GA0070614_0629 [SCG39391.1]
GH184
  GA0070614_2918 [SCG58509.1]
  GA0070614_5132 [SCG73036.1]
  GA0070614_5549 [SCG74879.1]
  GA0070614_0840 [SCG41204.1]
  GA0070614_0270 [SCG36329.1]
  GA0070614_0260 [SCG36253.1]
  GA0070614_2119 [SCG52431.1]
  GA0070614_4925 [SCG72002.1]
  GA0070614_5256 [SCG73599.1]
  GA0070614_0844 [SCG41244.1]
  GA0070614_0272 [SCG36345.1]
  GA0070614_1893 [SCG50422.1]
GHnc
  GA0070614_5010 [SCG72502.1]
  GA0070614_1230 [SCG44588.1]
  GA0070614_2653 [SCG56565.1]
  GA0070614_3040 [SCG59356.1]
GHnc+CBM50
  GA0070614_0803 [SCG40910.1]
GT1
  GA0070614_5764 [SCG75787.1]
  GA0070614_1107 [SCG43638.1]
  GA0070614_0970 [SCG42364.1]
  GA0070614_0771 [SCG40612.1]
  GA0070614_1361 [SCG45784.1]
GT2
  GA0070614_5052 [SCG72701.1]
  GA0070614_0727 [SCG40236.1]
  GA0070614_5281 [SCG73718.1]
  GA0070614_5313 [SCG73852.1]
  GA0070614_5280 [SCG73714.1]
  GA0070614_1529 [SCG47247.1]
  GA0070614_5190 [SCG73296.1]
  GA0070614_5278 [SCG73706.1]
  GA0070614_5681 [SCG75468.1]
  GA0070614_3073 [SCG59543.1]
  GA0070614_6026 [SCG76861.1]
  GA0070614_5030 [SCG72600.1]
  GA0070614_3080 [SCG59590.1]
  GA0070614_0282 [SCG36430.1]
  GA0070614_0144 [SCG35195.1]
  GA0070614_5683 [SCG75478.1]
  GA0070614_3754 [SCG64110.1]
GT4
  GA0070614_5027 [SCG72586.1]
  GA0070614_5091 [SCG72866.1]
  GA0070614_5087 [SCG72855.1]
  GA0070614_4420 [SCG68636.1]
  GA0070614_1232 [SCG44608.1]
  GA0070614_2267 [SCG53673.1]
  GA0070614_5082 [SCG72839.1]
  GA0070614_1153 [SCG43980.1]
  GA0070614_5563 [SCG74925.1]
  GA0070614_3036 [SCG59323.1]
  GA0070614_5590 [SCG75048.1]
  GA0070614_4419 [SCG68629.1]
  GA0070614_5437 [SCG74390.1]
  GA0070614_4151 [SCG66798.1]
  GA0070614_5234 [SCG73503.1]
  GA0070614_4418 [SCG68623.1]
  GA0070614_2217 [SCG53266.1]
  GA0070614_1584 [SCG47754.1]
  GA0070614_4417 [SCG68616.1]
  GA0070614_2694 [SCG56907.1]
  GA0070614_1080 [SCG43394.1]
  GA0070614_3102 [SCG59746.1]
  GA0070614_5194 [SCG73313.1]
  GA0070614_0848 [SCG41279.1]
GT8
  GA0070614_5775 [SCG75817.1]
  GA0070614_0193 [SCG35649.1]
GT9
  GA0070614_5023 [SCG72565.1]
  GA0070614_3696 [SCG63733.1]
  GA0070614_5192 (fragment) [SCG73304.1]
  GA0070614_5029 (fragment) [SCG72596.1]
  GA0070614_5198 [SCG73331.1]
GT20
  GA0070614_2002 [SCG51377.1]
  GA0070614_1569 [SCG47612.1]
GT26
  GA0070614_3285 [SCG60974.1]
GT28
  GA0070614_1487 [SCG46885.1]
GT39
  GA0070614_3934 [SCG65320.1]
GT51
  GA0070614_1264 [SCG44902.1]
  GA0070614_2148 [SCG52687.1]
  GA0070614_3189 [SCG60357.1]
  GA0070614_3831 [SCG64628.1]
  GA0070614_2969 [SCG58862.1]
  GA0070614_2007 [SCG51428.1]
GT81
  GA0070614_5591 [SCG75053.1]
GT87
  GA0070614_3170 [SCG60224.1]
  GA0070614_4443 [SCG68800.1]
  GA0070614_4719 [SCG70637.1]
GT119
  GA0070614_1488 [SCG46893.1]
  GA0070614_3291 [SCG61011.1]
GTnc
  GA0070614_5028 [SCG72592.1]
  GA0070614_3697 [SCG63739.1]
  GA0070614_5310 [SCG73843.1]
  GA0070614_5193 [SCG73309.1]
  GA0070614_5039 [SCG72644.1]
PL1
  GA0070614_1033 [SCG42968.1]
  GA0070614_0015 [SCG34226.1]
  GA0070614_6085 [SCG77134.1]
PL1+PL9
  GA0070614_5924 [SCG76455.1]
PL3
  GA0070614_0595 [SCG39083.1]
CE1
  GA0070614_1638 [SCG48252.1]
CE1+CBM2
  GA0070614_1096 [SCG43539.1]
CE4
  GA0070614_2736 [SCG57206.1]
  GA0070614_0203 [SCG35743.1]
CE4+GT2
  GA0070614_3509 [SCG62502.1]
CE9
  GA0070614_2805 [SCG57708.1]
CE14
  GA0070614_4136 [SCG66685.1]
  GA0070614_1151 [SCG43966.1]
  GA0070614_2328 [SCG54086.1]
CEnc+CBM2
  GA0070614_0636 [SCG39453.1]
AA10
  GA0070614_4253 [SCG67516.1]
AA10+CBM12
  GA0070614_1811 [SCG49671.1]
AA10+CBM2
  GA0070614_3056 [SCG59454.1]
  GA0070614_1290 [SCG45139.1]
  GA0070614_0383 [SCG37339.1]
CBM2
  GA0070614_0017 [SCG34242.1]
  GA0070614_2627 [SCG56360.1]
  GA0070614_0385 [SCG37356.1]
CBM2+CBM32+GH26
  GA0070614_3010 [SCG59139.1]
CBM2+GH18
  GA0070614_1551 [SCG47449.1]
  GA0070614_2196 [SCG53108.1]
CBM2+GH48
  GA0070614_1208 [SCG44390.1]
CBM2+GH5
  GA0070614_0094 [SCG34747.1]
CBM2+GH5+CBM46
  GA0070614_3821 [SCG64564.1]
CBM2+GH6
  GA0070614_2093 [SCG52198.1]
  GA0070614_0406 [SCG37545.1]
CBM2+GH62
  GA0070614_5782 [SCG75834.1]
CBM2+PL11
  GA0070614_1410 [SCG46229.1]
CBM3
  GA0070614_4335 [SCG68033.1]
CBM3+GHnc
  GA0070614_3072 [SCG59538.1]
CBM4+GH9+CBM2
  GA0070614_5151 [SCG73108.1]
CBM6
  GA0070614_0396 [SCG37456.1]
CBM6+CBM13
  GA0070614_5853 [SCG76136.1]
  GA0070614_5852 [SCG76133.1]
  GA0070614_0579 [SCG38929.1]
CBM11+CBM11+GH3
  GA0070614_3853 [SCG64782.1]
CBM13
  GA0070614_0651 [SCG39592.1]
  GA0070614_3082 [SCG59606.1]
  GA0070614_4263 [SCG67568.1]
CBM13+GH27+CBM13
  GA0070614_5878 [SCG76244.1]
CBM13+GH43+CBM91
  GA0070614_5879 [SCG76249.1]
CBM13+GH62
  GA0070614_3826 [SCG64594.1]
CBM20
  GA0070614_0807 [SCG40945.1]
CBM25+CBM25+GH13
  GA0070614_1664 [SCG48486.1]
CBM32
  GA0070614_1365 [SCG45824.1]
CBM35+PL9
  GA0070614_0747 [SCG40404.1]
CBM48+GH13
  GA0070614_5564 [SCG74931.1]
  GA0070614_5566 [SCG74942.1]
  GA0070614_5077 [SCG72824.1]
CBM50
  GA0070614_0482 [SCG38162.1]
  GA0070614_3459 [SCG62167.1]
CBM57
  GA0070614_4605 [SCG69860.1]
CBM63
  GA0070614_4427 [SCG68687.1]
CBM66+PL3
  GA0070614_4382 [SCG68378.1]
CBMnc
  GA0070614_4861 [SCG71598.1]
  GA0070614_0424 [SCG37704.1]